Organism: Sphingorhabdus lacus. Proteins placed by automatic annotation (unreviewed entries).

Member: glucosamine-1-phosphate N-acetyltransferase (EC 2.3.1.157); UDP-N-acetylglucosamine diphosphorylase (EC 2.7.7.23). Genes: glmU (EUU25_15870, A0A6I6LBX1)
  alpha-D-glucosamine 1-phosphate + acetyl-CoA = N-acetyl-alpha-D-glucosamine 1-phosphate + CoA + H(+) [RHEA:13725]
  N-acetyl-alpha-D-glucosamine 1-phosphate + UTP + H(+) = UDP-N-acetyl-alpha-D-glucosamine + diphosphate [RHEA:13509]

Pathway: LPS lipid A biosynthesis (bacterial outer membrane biogenesis) in Sphingorhabdus lacus.
